Metabolism of steroids

Organism: Gallus gallus
Source: Reactome R-GGA-8957322; GO: steroid metabolic process (GO:0008202)

Inferred computationally, by protein orthology, from the curated human pathway; names of forms and residue numbers follow that pathway's proteins.

References, PMID: 15951480, 1390320, 12543708, 18974038, 15583024

Parent pathway: Metabolism of lipids
Child pathways:
- Regulation of cholesterol biosynthesis by SREBP (SREBF)
- Bile acid and bile salt metabolism
- Metabolism of steroid hormones
- Vitamin D (calciferol) metabolism
- Cholesterol biosynthesis

Participating genes (sub-pathways included) (105): ABCB11, ABCC3, ACAT2, ACKR2, ACOT8, ACOX2, AFP, AKR1B1, AKR1B10, AKR1D1, AKR1E2, ALB, AMACR, ARV1, BAAT, CH25H, CYP11A1, CYP17A1, CYP19A1, CYP21A1, CYP2R1, CYP39A1, CYP46A1, CYP51A1, CYP7A1, CYP7B1, DHCR24, DHCR7, FABP6, FDFT1, FDPS, FDX1, FDXR, FXR, GC, GGPS1, HMGCR, HMGCS1, HSD11B1A, HSD11B2, HSD17B1, HSD17B11, HSD17B12, HSD17B2, HSD17B3, HSD17B4, HSD17B7, IDI2, KPNB1, LBR, LOC107050964, LOC418170, LOC427400, LSS, MBTPS1, MBTPS2, MSMO1, MVD, MVK, NCOA2, NSDHL, OSBP, OSBPL1A, OSBPL2, OSBPL3, OSBPL6, OSBPL7, OSBPL9, PIAS4, PMVK, POMC, RAN, RCJMB04_27h20, RXRA, SC5D, SCAP, SCP2, SERPINA1, SLC10A1, SLC10A2, SLC27A2, SLC51A, SLCO1A2, SLCO1B3, SPIA3, SPIA4, SPIA5, SPIA9, SQLE, SRD5A1, SRD5A2, SRD5A3, SREBF1, SREBF2, STAR, STARD3, STARD3NL, STARD4, STARD5, STS, SUMO2, TSPO, TSPOAP1, UBE2I, VDR